MapMan bin: Chromatin organisation > nucleosome remodeling > other chromatin remodeling activities > Rad54-like group > chromatin remodeling factor (RAD54)
Species: Fragaria vesca
Database: MapMan bin assignment (PLAZA 5.0)
Identifier: 12.4.8.1.1
Parent bin: Chromatin organisation > nucleosome remodeling > other chromatin remodeling activities > Rad54-like group

Genes assigned to this bin (1):
- FvH4_2g06200
